Organism: Manihot esculenta
Source: MapMan bin assignment (MapMan store resource 540)

Genes assigned to this bin (5):
- LOC110628863 (tRNA-dihydrouridine(20) synthase [NAD(P)+]-like)
- LOC110628602 (tRNA-dihydrouridine(16/17) synthase [NAD(P)(+)]-like)
- LOC110624053 (tRNA-dihydrouridine(20/20a) synthase)
- manes.13g119800
- LOC110626785 (tRNA-dihydrouridine(47) synthase [NAD(P)(+)]-like)

MapMan bin: RNA processing > RNA modification > tRNA maturation > tRNA uridylation > tRNA dihydrouridine synthase
Identifier: 16.2.4.9.1
Parent bin: RNA processing > RNA modification > tRNA maturation > tRNA uridylation
